MapMan bin: Photosynthesis > photophosphorylation > photosystem II > photosynthetic acclimation > regulatory phosphorylation > protein kinase (STN7)
Species: Spirodela polyrhiza
Database: MapMan bin assignment (PLAZA 5.0)
Identifier: 1.1.1.5.1.1
Parent bin: Photosynthesis > photophosphorylation > photosystem II > photosynthetic acclimation > regulatory phosphorylation

Genes assigned to this bin (1):
- Spipo8G0069800
